Organism: Mus musculus
Source: Rat Genome Database disease ontology annotations
Evidence codes: ISO sequence orthology

Genes annotated directly (2):
- Fgfr1 (fibroblast growth factor receptor 1): ISO from OMIM; ISO from ClinVar PMID:10861678
- Prokr2 (prokineticin receptor 2): ISO from ClinVar PMID:11259612

Disease: hypogonadotropic hypogonadism 2 with or without anosmia
A hypogonadotropic hypogonadism that has material basis in heterozygous mutation in the FGFR1 gene on chromosome 8p11, sometimes in association with mutation in other genes.
Identifier: DOID:0090083
Synonyms: HH2; KAL2; Kallmann syndrome 2
Parent terms: is a autosomal dominant disease; is a hypogonadotropic hypogonadism; is a Kallmann syndrome
